Monobactam biosynthesis - Moniliophthora perniciosa
KEGG pathway mpr00261
Organism: Moniliophthora perniciosa (Eukaryotes > Fungi > Basidiomycetes > Agaricomycetes)
The steps and any description are KEGG's general ones. This genome's genes are matched to them by orthology.
Class: Metabolism > Biosynthesis of other secondary metabolites

Reactions:
L-Aspartate => 4-Phospho-L-aspartate. ATP + L-Aspartate <=> ADP + 4-Phospho-L-aspartate (R00480, EC 2.7.2.4). Catalysed by aspartate kinase: MPER_09043.
Sulfate => Adenylyl sulfate. ATP + Sulfate <=> Diphosphate + Adenylyl sulfate (R00529, EC 2.7.7.4). Catalysed by sulfate adenylyltransferase: MPER_08634.

Other genes on the map:
MPER_10229: hypothetical protein [K00133; EC 1.2.1.11]
